Aradu.7X5EV targets
Arachis duranensis, PlantRegMap

Method: promoter motif matches that lie in conserved elements or pass the FunTFBS conservation filter

Targets with a functional binding site (FunTFBS) (20):
Aradu.01LIT, Aradu.36PEF, Aradu.3R7A3, Aradu.71KHE, Aradu.773M5, Aradu.8J2W9, Aradu.CII5A, Aradu.FS97R, Aradu.G8EKB, Aradu.I8NTZ, Aradu.J4R4W, Aradu.QXQ1E, Aradu.T7MUN, Aradu.TA471, Aradu.V9VEN, Aradu.WMI8X, Aradu.X4EEU, Aradu.XE90R, Aradu.YR0IE, Aradu.ZF5K5

Targets with a motif in a conserved element (166):
Aradu.03YNZ, Aradu.073JP, Aradu.0D4S6, Aradu.0J9SH, Aradu.0LP8B, Aradu.0M33I, Aradu.0R425, Aradu.141NL, Aradu.1RS3V, Aradu.1U4AG, Aradu.1U8X3, Aradu.215DG, Aradu.22647, Aradu.25NRX, Aradu.268F1, Aradu.28UGC, Aradu.2L8H9, Aradu.2QR5U, Aradu.2W9TG, Aradu.356M1, Aradu.3Y26A, Aradu.44VSN, Aradu.45B7A, Aradu.4G0ZP, Aradu.4XP3R,
Aradu.55BLM, Aradu.55ME1, Aradu.56ZRQ, Aradu.570RS, Aradu.5A3J5, Aradu.5JF96, Aradu.5N1W2, Aradu.5QE30, Aradu.64HDX, Aradu.6X89B, Aradu.6ZC1D, Aradu.707Z5, Aradu.72NN4, Aradu.81GPB, Aradu.8G4CQ, Aradu.8H50S, Aradu.8IK9I, Aradu.92QJW, Aradu.93CE1, Aradu.93YSZ, Aradu.95TME, Aradu.9B02D, Aradu.9SR9S, Aradu.A2CMF, Aradu.A3F42,
Aradu.A4QZ4, Aradu.AKU7Y, Aradu.B3VU2, Aradu.BGP6I, Aradu.BI6TR, Aradu.BW33W, Aradu.BY2T1, Aradu.C0433, Aradu.C5LP6, Aradu.C8NLV, Aradu.C9E56, Aradu.CAU8G, Aradu.CN3VF, Aradu.D000B, Aradu.D36RX, Aradu.D5BDB, Aradu.D5VFR, Aradu.DES3N, Aradu.DK68U, Aradu.DS1CL, Aradu.E2A5J, Aradu.E9JFH, Aradu.EC2U8, Aradu.EF3G2, Aradu.EFH8P,
Aradu.EM398, Aradu.F40D1, Aradu.FN83T, Aradu.FTW0W, Aradu.G4NCZ, Aradu.GII5H, Aradu.H715D, Aradu.H7LRA, Aradu.HA2KM, Aradu.HN9IT, Aradu.HP1PT, Aradu.HU4L8, Aradu.HYG45, Aradu.I17CD, Aradu.I45ZR, Aradu.IC7S4, Aradu.J3LFY, Aradu.J88LV, Aradu.JYB7T, Aradu.K5PGN, Aradu.K8BR4, Aradu.KC3K1, Aradu.KD7QN, Aradu.KH7TI, Aradu.KMX1K,
Aradu.KS2FL, Aradu.L0AQP, Aradu.L2J91, Aradu.L5P06, Aradu.L6509, Aradu.LBJ9G, Aradu.LV7AT, Aradu.MP2U2, Aradu.N0QXU, Aradu.N0WEE, Aradu.N4B3B, Aradu.N69PB, Aradu.NAJ8T, Aradu.NEM0A, Aradu.NN022, Aradu.NW6D6, Aradu.PHU5I, Aradu.PJ23Y, Aradu.Q3KFX, Aradu.Q5HYL, Aradu.Q5QX4, Aradu.Q6P81, Aradu.QX6TK, Aradu.R99HZ, Aradu.RP61F,
Aradu.RZ8EC, Aradu.S6BKJ, Aradu.S7D0B, Aradu.S89WL, Aradu.SL6TQ, Aradu.SQT0N, Aradu.SV4JZ, Aradu.T56PP, Aradu.TN7XF, Aradu.TRH94, Aradu.TY7A4, Aradu.U2I8E, Aradu.U3X2M, Aradu.UG0RV, Aradu.UP3E6, Aradu.UW32B, Aradu.UWB88, Aradu.V1MDS, Aradu.V20DR, Aradu.V5ZX4, Aradu.V64MD, Aradu.V7KHD, Aradu.V9D7S, Aradu.VB823, Aradu.VS07W,
Aradu.W9VCT, Aradu.WDS9Z, Aradu.WJ2ZP, Aradu.WP4QF, Aradu.WRA79, Aradu.X3XXG, Aradu.XE4CL, Aradu.XT75Q, Aradu.XZ249, Aradu.Y1DM8, Aradu.Y85YF, Aradu.YJ28C, Aradu.YR7RF, Aradu.ZFA07, Aradu.ZJ1WN, Aradu.ZX8II
